Pathway: Benzoate degradation - Kalymmatonema gypsitolerans
KEGG pathway scys00362
Organism: Kalymmatonema gypsitolerans (Prokaryotes > Bacteria > Cyanobacteriota > Kalymmatonema)
Derived from the reference map by orthology, which does not show that the pathway is active here.
Class: Metabolism > Xenobiotics biodegradation and metabolism

Reactions:
  2-Hydroxymuconate <=> gamma-Oxalocrotonate (R03966, EC 5.3.2.6). Catalysed by 4-oxalocrotonate tautomerase: NIES4073_36700.
  2-Carboxy-2,5-dihydro-5-oxofuran-2-acetate <=> 2-Oxo-2,3-dihydrofuran-5-acetate. 2-Carboxy-2,5-dihydro-5-oxofuran-2-acetate <=> 2-Oxo-2,3-dihydrofuran-5-acetate + CO2 (R03470, EC 4.1.1.44). Catalysed by 4-carboxymuconolactone decarboxylase: NIES4073_34260.
  (S)-3-Hydroxybutanoyl-CoA => Acetoacetyl-CoA. (S)-3-Hydroxybutanoyl-CoA + NADP+ <=> Acetoacetyl-CoA + NADPH + H+ (R01976, EC 1.1.1.157). Catalysed by 3-hydroxybutyryl-CoA dehydrogenase: NIES4073_17860.
  Acetoacetyl-CoA => Acetyl-CoA. 2 Acetyl-CoA <=> CoA + Acetoacetyl-CoA (R00238, EC 2.3.1.9). Catalysed by acetyl-CoA C-acetyltransferase: NIES4073_12480.

Compounds on the reference map, across all species:
Pyruvate; Acetyl-CoA; Oxaloacetate; Acetaldehyde; Catechol; Succinyl-CoA; Phenol; 4-Hydroxybenzoate; Benzoate; 2,3-Dihydroxybenzoate; 3,4-Dihydroxybenzoate; Acetoacetyl-CoA; Benzoyl-CoA; Glutaryl-CoA; Hydroquinone; 3-Hydroxybenzoate; 2-Hydroxy-2,4-pentadienoate; 2,5-Dihydroxybenzoate; 2-Hydroxymuconate semialdehyde; 3-Oxoadipate; Crotonoyl-CoA; Pimeloyl-CoA; (S)-3-Hydroxybutanoyl-CoA; 3-Carboxy-cis,cis-muconate; 2-Carboxy-2,5-dihydro-5-oxofuran-2-acetate; Benzene; Resorcinol; 2-Maleylacetate; 3-Oxoadipyl-CoA; Glutaconyl-1-CoA; cis,cis-Muconate; 2-Hydroxymuconate; 4-Methoxybenzoate; Benzene-1,2,4-triol; 4-Hydroxybenzoyl-CoA; gamma-Oxalocrotonate; 2-Oxo-2,3-dihydrofuran-5-acetate; 4-Hydroxy-2-oxopentanoate; 2-Pyrone-4,6-dicarboxylate; 3-Hydroxy-cis,cis-muconate; 4-Oxocyclohexanecarboxylate; cis-1,2-Dihydrobenzene-1,2-diol; 4-Carboxy-4-hydroxy-2-oxoadipate; (1E,3E)-4-Hydroxybuta-1,3-diene-1,2,4-tricarboxylate; trans-4-Hydroxycyclohexanecarboxylate; (1E)-4-Oxobut-1-ene-1,2,4-tricarboxylate; 3-Carboxy-2-hydroxymuconate semialdehyde; 4-Carboxy-2-hydroxymuconate semialdehyde; 3-Carboxy-2,5-dihydro-5-oxofuran-2-acetate; 2-Hydroxy-2-hydropyrone-4,6-dicarboxylate; Parapyruvate; 4-Methylene-2-oxoglutarate; (1R,6S)-1,6-Dihydroxycyclohexa-2,4-diene-1-carboxylate; Cyclohexa-1,5-diene-1-carbonyl-CoA; 2-Aminobenzenesulfonate; 3-Sulfocatechol; 3-Hydroxypimeloyl-CoA; 3-Oxopimeloyl-CoA; 6-Carboxyhex-2-enoyl-CoA; 6-Hydroxycyclohex-1-ene-1-carbonyl-CoA; Cyclohexa-2,5-diene-1-carbonyl-CoA; Cyclohexa-1,4-diene-1-carbonyl-CoA; Cyclohex-1-ene-1-carbonyl-CoA; 2-Hydroxycyclohexane-1-carbonyl-CoA; 2-Oxocyclohexane-1-carbonyl-CoA; 6-Oxocyclohex-1-ene-1-carbonyl-CoA; Cyclohexane-1-carboxylate; Cyclohexane-1-carbonyl-CoA; 5-Carboxy-2-pentenoyl-CoA; (S)-5-Oxo-2,5-dihydrofuran-2-acetate; 3,4-Didehydroadipyl-CoA; 3,4-Didehydroadipyl-CoA semialdehyde; 2,3-Epoxy-2,3-dihydrobenzoyl-CoA; 2,6-Dihydroxybenzoate; cis-4-Hydroxycyclohexane-1-carboxylate; 4-Oxocyclohex-2-ene-1-carboxylate; 4-Oxocyclohex-2,5-dienecarboxylate

Related pathways:
  Glycolysis / Gluconeogenesis; Citrate cycle (TCA cycle); Tyrosine metabolism; Phenylalanine metabolism; Chlorocyclohexane and chlorobenzene degradation; Aminobenzoate degradation; Folate biosynthesis
